# Protein homeostasis > autophagy > initiation complex > accessory component ATG101

Organism: Triticum aestivum
Source: MapMan bin assignment (PLAZA 5.0)

Genes assigned to this bin (2):
- LOC123054961 (autophagy-related protein 101)
- LOC123190812 (autophagy-related protein 101)

Identifier: 19.3.1.4
Parent bin: Protein homeostasis > autophagy > initiation complex
